Protein modification > phosphorylation > protein serine/threonine phosphatase superfamily > PPP Fe-Zn-dependent phosphatase families > PP4-class phosphatase complex > catalytic component PP4c
Beta vulgaris, MapMan bin assignment (PLAZA 5.0)

Identifier: 18.4.25.1.3.1
Parent bin: Protein modification > phosphorylation > protein serine/threonine phosphatase superfamily > PPP Fe-Zn-dependent phosphatase families > PP4-class phosphatase complex

Genes assigned to this bin (1):
- EL10Ac4g07677
